Organism: Mus musculus (translated from human by orthology)
Evidence: text mining, prediction, high-throughput screens or automatic expansion of pathway diagrams; not curated as such by hand

Text-mined or predicted regulation:
Transcription factors without a cited paper, each regulates transcription of [this gene product]: Batf [ENCODE-proximal]; Ctcf, E2f1, Ets1, Gata2, Hnf4a, Sox2, Tal1, Tfap2c, Znf263 [PAZAR, DoRothEA confidence D]; Egr1, Fos, Stat1 [HOCOMOCO, PAZAR, DoRothEA confidence C]; Spi1 [ARACNe-GTEx, PAZAR, DoRothEA confidence D]

Target: Scamp2
Identifier: Q9ERN0
Protein name: Secretory carrier-associated membrane protein 2